A KEGG organism pathway
Organism: Lolium perenne (perennial ryegrass) (Eukaryotes > Plants > Monocots > Grass family)
Genes are placed on KEGG's reference pathway by orthology. The organism may not use every step.

Genes:
* 127317506: DNA polymerase lambda [K03512; EC 2.7.7.7, 4.2.99.-]
* 127336309: putative DNA ligase 4 [K10777; EC 6.5.1.1]
* 127337007: double-strand break repair protein MRE11 isoform X1 [K10865]
* 127326061: DNA repair protein RAD50 [K10866; EC 3.6.-.-]
* 127321886: ATP-dependent DNA helicase 2 subunit 1 [K10884]
* 127349399: ATP-dependent DNA helicase 2 subunit 2 [K10885]
* 127292943: DNA-repair protein XRCC4 [K10886]

This pathway is Non-homologous end-joining - Lolium perenne (perennial ryegrass).
KEGG pathway lper03450
Class: Genetic Information Processing > Replication and repair
